Organism: Oryza meyeriana var. granulata

Inferred computationally, by protein orthology, from the curated rice pathway; names of forms and residue numbers follow that pathway's proteins.

Steps in order:

Step 1. Anthranilate synthase
Inputs: L-Gln + chorismate
Outputs: L-Glu + PYR + anthranilate
Location: chloroplast
Catalyst: anthranilate synthase, anthranilate synthase activity (EC 4.1.3.27)
Where:
  L-Gln = L-glutamine zwitterion
  chorismate = chorismic acid
  L-Glu = L-glutamate(1-)
  PYR = pyruvate
  anthranilate = anthranilic acid
  anthranilate synthase = complex of anthranilate synthase alpha subunit, Homologues of anthranilate synthase beta-subunit 1 (Os04g0463500)
  anthranilate synthase alpha subunit = any of Homologues of anthranilate synthase alpha-subunit (Os03g0264400), Homologues of Anthranilate synthase alpha-subunit (Os03g0826500)
  Homologues of anthranilate synthase alpha-subunit (Os03g0264400) = any of GrLcomp105036_c0_seq1, GrLcomp89080_c0_seq2, GrLcomp89175_c0_seq1, GrLcomp89080_c0_seq1, GrLcomp74880_c0_seq1
  Homologues of Anthranilate synthase alpha-subunit (Os03g0826500) = any of GrLcomp106279_c0_seq2, GrLcomp106279_c0_seq1, GrLcomp103767_c0_seq1
  Homologues of anthranilate synthase beta-subunit 1 (Os04g0463500) = any of GrLcomp77441_c0_seq1, GrLcomp75464_c0_seq2, GrLcomp84264_c0_seq1, GrLcomp77441_c0_seq2, GrLcomp75464_c0_seq1, GrLcomp58754_c0_seq1, GrLcomp75464_c0_seq4
Next: step 2

Step 2. Anthranilate phosphoribosyltransferase
Inputs: PRPP + anthranilate
Outputs: N-(5'-phosphoribosyl)-anthranilate + PPi
Location: chloroplast
Catalyst: anthranilate phosphoribosyltransferase, anthranilate phosphoribosyltransferase activity (EC 2.4.2.18)
Where:
  PRPP = 5-O-phosphono-alpha-D-ribofuranosyl diphosphate
  N-(5'-phosphoribosyl)-anthranilate = N-(5-phospho-beta-D-ribosyl)anthranilic acid
  anthranilate phosphoribosyltransferase = any of Homologues of anthranilate phosphoribosyltransferase (Os02g0131200), Homologues of anthranilate phosphoribosyltransferase (Os03g0126000)
  Homologues of anthranilate phosphoribosyltransferase (Os02g0131200) = any of GrLcomp62643_c0_seq1, GrLcomp76249_c0_seq1
  Homologues of anthranilate phosphoribosyltransferase (Os03g0126000) = any of GrLcomp81466_c0_seq1, GrLcomp81050_c0_seq1
Next: step 3

Step 3. Phosphoribosylanthranilate isomerase
Inputs: N-(5'-phosphoribosyl)-anthranilate
Outputs: 1-(o-carboxyphenylamino)-1'-deoxyribulose-5'-phosphate
Location: chloroplast
Catalyst: Homologues of phosphoribosylanthranilate isomerase (Os02g0266000), phosphoribosylanthranilate isomerase activity (EC 5.3.1.24)
Where:
  1-(o-carboxyphenylamino)-1'-deoxyribulose-5'-phosphate = 1-(2-carboxyphenylamino)-1-deoxy-D-ribulose 5-phosphate
  Homologues of phosphoribosylanthranilate isomerase (Os02g0266000) = any of GrLcomp85297_c0_seq2, GrLcomp78113_c0_seq1, GrLcomp78113_c0_seq3, GrLcomp78113_c0_seq2, GrLcomp85297_c0_seq3, GrLcomp85297_c0_seq1
Next: step 4

Step 4. indole-3-glycerol-phosphate synthase
Inputs: 1-(o-carboxyphenylamino)-1'-deoxyribulose-5'-phosphate
Outputs: CO2 + H2O + indole-3-glycerol-phosphate
Location: chloroplast
Catalyst: Homologues of indole-3-glycerol phosphate synthase (Os09g0255400), indole-3-glycerol-phosphate synthase activity (EC 4.1.1.48)
Where:
  indole-3-glycerol-phosphate = 1-C-(indol-3-yl)glycerol 3-phosphate
  Homologues of indole-3-glycerol phosphate synthase (Os09g0255400) = any of GrLcomp44755_c0_seq1, GrLcomp83690_c0_seq2, GrLcomp110012_c0_seq45, GrLcomp83908_c0_seq2, GrLcomp83908_c0_seq1, GrLcomp83690_c0_seq1, GrLcomp103317_c0_seq1, GrLcomp30407_c0_seq1
Next: step 5

Step 5. Indole-3-glycerol-phosphate lyase
Inputs: indole-3-glycerol-phosphate
Outputs: D-glyceraldehyde-3-phosphate + indole
Location: chloroplast
Catalyst: tryptophan synthase, indole-3-glycerol-phosphate lyase activity (EC 4.1.2.8)
Where:
  D-glyceraldehyde-3-phosphate = glyceraldehyde 3-phosphate
  indole = 1H-indole
  tryptophan synthase = complex of tryptophan synthase alpha-subunit (Os03g0797300), tryptophan synthase beta subunit
  tryptophan synthase alpha-subunit (Os03g0797300) = any of Homologues of Tryptophan synthase alpha-subunit (Os03g0797500), Homologues of Tryptophan synthase alpha-subunit (Os03g0797300)
  Homologues of Tryptophan synthase alpha-subunit (Os03g0797500) = any of GrLcomp92824_c0_seq1, GrLcomp104148_c0_seq6, GrLcomp108613_c0_seq1, GrLcomp103572_c0_seq3, GrLcomp83926_c0_seq1, GrLcomp103572_c0_seq9, GrLcomp81876_c0_seq1, GrLcomp103572_c0_seq6, GrLcomp104148_c0_seq1, GrLcomp104148_c0_seq5, GrLcomp104148_c0_seq2, GrLcomp103572_c0_seq1
  Homologues of Tryptophan synthase alpha-subunit (Os03g0797300) = any of GrLcomp68075_c0_seq1, GrLcomp1770198_c0_seq1
  tryptophan synthase beta subunit = any of Homologues of tryptophan synthase beta chain 1 (Os08g0135900), Homologues of tryptophan synthase beta chain 2 (Os06g0632200)
  Homologues of tryptophan synthase beta chain 1 (Os08g0135900) = any of GrLcomp92317_c0_seq1, GrLcomp89564_c0_seq1
  Homologues of tryptophan synthase beta chain 2 (Os06g0632200) = any of GrLcomp110153_c0_seq35, GrLcomp110153_c0_seq7, GrLcomp110153_c0_seq36, GrLcomp110153_c0_seq13, GrLcomp110153_c0_seq43, GrLcomp110153_c0_seq26, GrLcomp110153_c0_seq14, GrLcomp110153_c0_seq16, GrLcomp110153_c0_seq19, GrLcomp110153_c0_seq41, GrLcomp110153_c0_seq8, GrLcomp110153_c0_seq34, GrLcomp110153_c0_seq10, GrLcomp110153_c0_seq44, GrLcomp110153_c0_seq6, GrLcomp110153_c0_seq28, GrLcomp110153_c0_seq17, GrLcomp110153_c0_seq33, GrLcomp110153_c0_seq12, GrLcomp110153_c0_seq22, GrLcomp110153_c0_seq42, GrLcomp110153_c0_seq30, GrLcomp110153_c0_seq29, GrLcomp92084_c0_seq1, GrLcomp110309_c0_seq15, GrLcomp110153_c0_seq25, GrLcomp110153_c0_seq5, GrLcomp110153_c0_seq32, GrLcomp110153_c0_seq21, GrLcomp110153_c0_seq15, GrLcomp110153_c0_seq23, GrLcomp110153_c0_seq24, GrLcomp101316_c0_seq1, GrLcomp110153_c0_seq20, GrLcomp110153_c0_seq11, GrLcomp110153_c0_seq27, GrLcomp110153_c0_seq9, GrLcomp110153_c0_seq18, GrLcomp110153_c0_seq31
Next: step 6

Step 6. Tryptophan synthase
Inputs: L-Ser + indole
Outputs: H2O + L-Trp
Location: chloroplast
Catalyst: tryptophan synthase, tryptophan synthase activity (EC 4.2.1.20)
Where:
  L-Ser = L-serine zwitterion
  L-Trp = L-tryptophan zwitterion

Genes (88): GrLcomp101316_c0_seq1, GrLcomp103317_c0_seq1, GrLcomp103572_c0_seq1, GrLcomp103572_c0_seq3, GrLcomp103572_c0_seq6, GrLcomp103572_c0_seq9, GrLcomp103767_c0_seq1, GrLcomp104148_c0_seq1, GrLcomp104148_c0_seq2, GrLcomp104148_c0_seq5, GrLcomp104148_c0_seq6, GrLcomp105036_c0_seq1, GrLcomp106279_c0_seq1, GrLcomp106279_c0_seq2, GrLcomp108613_c0_seq1, GrLcomp110012_c0_seq45, GrLcomp110153_c0_seq10, GrLcomp110153_c0_seq11, GrLcomp110153_c0_seq12, GrLcomp110153_c0_seq13, GrLcomp110153_c0_seq14, GrLcomp110153_c0_seq15, GrLcomp110153_c0_seq16, GrLcomp110153_c0_seq17, GrLcomp110153_c0_seq18, GrLcomp110153_c0_seq19, GrLcomp110153_c0_seq20, GrLcomp110153_c0_seq21, GrLcomp110153_c0_seq22, GrLcomp110153_c0_seq23, GrLcomp110153_c0_seq24, GrLcomp110153_c0_seq25, GrLcomp110153_c0_seq26, GrLcomp110153_c0_seq27, GrLcomp110153_c0_seq28, GrLcomp110153_c0_seq29, GrLcomp110153_c0_seq30, GrLcomp110153_c0_seq31, GrLcomp110153_c0_seq32, GrLcomp110153_c0_seq33, GrLcomp110153_c0_seq34, GrLcomp110153_c0_seq35, GrLcomp110153_c0_seq36, GrLcomp110153_c0_seq41, GrLcomp110153_c0_seq42, GrLcomp110153_c0_seq43, GrLcomp110153_c0_seq44, GrLcomp110153_c0_seq5, GrLcomp110153_c0_seq6, GrLcomp110153_c0_seq7, GrLcomp110153_c0_seq8, GrLcomp110153_c0_seq9, GrLcomp110309_c0_seq15, GrLcomp1770198_c0_seq1, GrLcomp30407_c0_seq1, GrLcomp44755_c0_seq1, GrLcomp58754_c0_seq1, GrLcomp62643_c0_seq1, GrLcomp68075_c0_seq1, GrLcomp74880_c0_seq1, GrLcomp75464_c0_seq1, GrLcomp75464_c0_seq2, GrLcomp75464_c0_seq4, GrLcomp76249_c0_seq1, GrLcomp77441_c0_seq1, GrLcomp77441_c0_seq2, GrLcomp78113_c0_seq1, GrLcomp78113_c0_seq2, GrLcomp78113_c0_seq3, GrLcomp81050_c0_seq1, GrLcomp81466_c0_seq1, GrLcomp81876_c0_seq1, GrLcomp83690_c0_seq1, GrLcomp83690_c0_seq2, GrLcomp83908_c0_seq1, GrLcomp83908_c0_seq2, GrLcomp83926_c0_seq1, GrLcomp84264_c0_seq1, GrLcomp85297_c0_seq1, GrLcomp85297_c0_seq2, GrLcomp85297_c0_seq3, GrLcomp89080_c0_seq1, GrLcomp89080_c0_seq2, GrLcomp89175_c0_seq1, GrLcomp89564_c0_seq1, GrLcomp92084_c0_seq1, GrLcomp92317_c0_seq1, GrLcomp92824_c0_seq1

Pathway: Tryptophan biosynthesis
Plant Reactome R-OGR-1119494; GO: L-tryptophan biosynthetic process (GO:0000162)

Part of: Amino acid biosynthesis